Pathway: D-Amino acid metabolism - Leclercia adecarboxylata
KEGG pathway lax00470
Organism: Leclercia adecarboxylata (Prokaryotes > Bacteria > Enterobacteria > Leclercia)
Projected from a reference pathway through KEGG orthologs, so not all of it need apply to this organism.
Class: Metabolism > Metabolism of other amino acids

Reactions
L-Arginine <=> D-Arginine (R00567, EC 5.1.1.10). Catalysed by amino-acid racemase: APT61_04345.
L-Alanine <=> D-Alanine (R00401, EC 5.1.1.1). Catalysed by alanine racemase: APT61_08925, alr (APT61_20895).
D-Alanine => D-Alanyl-D-alanine. ATP + 2 D-Alanine <=> ADP + Orthophosphate + D-Alanyl-D-alanine (R01150, EC 6.3.2.4). Catalysed by D-alanine-D-alanine ligase: APT61_17600, ddl (APT61_18600).
L-Glutamine <=> D-Glutamine (R00579, EC 5.1.1.10). Catalysed by amino-acid racemase: APT61_04345.
D-Glutamine => D-Glutamate. D-Glutamine + H2O <=> D-Glutamate + Ammonia (R01579, EC 3.5.1.2). Catalysed by glutaminase: APT61_11470.
D-Glutamate => UDP-N-acetylmuramoyl-L-alanyl-D-glutamate. ATP + UDP-N-acetylmuramoyl-L-alanine + D-Glutamate <=> ADP + Orthophosphate + UDP-N-acetylmuramoyl-L-alanyl-D-glutamate (R02783, EC 6.3.2.9). Catalysed by UDP-N-acetylmuramoylalanine--D-glutamate ligase: murD (APT61_18620).
N-Acetyl-D-glutamate <=> N-Acetyl-L-glutamate (R13097, EC 5.1.1.25). Catalysed by L-Ala-D/L-Glu epimerase / N-acetyl-D-glutamate racemase: APT61_09770.
L-Glutamate <=> D-Glutamate (R00260, EC 5.1.1.3). Catalysed by glutamate racemase: APT61_00720.
L-Serine <=> D-Serine (R00589, EC 5.1.1.10). Catalysed by amino-acid racemase: APT61_04345.
D-Serine <=> Pyruvate. D-Serine <=> Pyruvate + Ammonia (R00221, EC 4.3.1.18). Catalysed by D-serine dehydratase: APT61_21990.
L-Ornithine <=> D-Ornithine (R00672, EC 5.1.1.10). Catalysed by amino-acid racemase: APT61_04345.
D-Phenylalanine => Phenylpyruvate. D-Phenylalanine + H2O + Quinone <=> Phenylpyruvate + Ammonia + Hydroquinone (R01374, EC 1.4.5.1). Catalysed by D-amino-acid dehydrogenase: APT61_08920.
L-Cysteine <=> D-Cysteine (R00903, EC 5.1.1.10). Catalysed by amino-acid racemase: APT61_04345.
D-Cysteine => Pyruvate. D-Cysteine + H2O <=> Hydrogen sulfide + Ammonia + Pyruvate (R01874, EC 4.4.1.15). Catalysed by D-cysteine desulfhydrase: APT61_08180.
LL-2,6-Diaminoheptanedioate <=> meso-2,6-Diaminoheptanedioate (R02735, EC 5.1.1.7). Catalysed by diaminopimelate epimerase: dapF (APT61_00970), APT61_11370.
meso-2,6-Diaminoheptanedioate => L-Lysine. meso-2,6-Diaminoheptanedioate <=> L-Lysine + CO2 (R00451, EC 4.1.1.20). Catalysed by diaminopimelate decarboxylase: APT61_04355.
L-Lysine <=> D-Lysine (R00460, EC 5.1.1.10). Catalysed by amino-acid racemase: APT61_04345.
